YL32 (AGStecher/OMM12-Resource): S-adenosyl-L-methionine cycle II
Organism: Enterocloster clostridioformis
4 reactions and 3 genes.

1. 5-Methyltetrahydropteroyltri-L-glutamate:L-homocysteine S-methyltransferase (rxn03052_c0), EC 2.1.1.14
   Homocysteine + 5-Methyltetrahydropteroyltri-L-glutamate -> L-Methionine + Tetrahydropteroyltri-L-glutamate  (cytosol)

2. ATP:L-methionine S-adenosyltransferase (rxn00126_c0), EC 2.5.1.6, 2.4.2.13
   H2O + ATP + L-Methionine -> PPi + Phosphate + H+ + S-Adenosyl-L-methionine  (cytosol)
   Genes: QQR03843_1 or QQR04194_1

3. 5-methyltetrahydropteroyltri-L-glutamate:L-selenohomocysteine Se-methyltransferase (rxn16206_c0), EC 2.1.1.13
   5-Methyltetrahydropteroyltri-L-glutamate + Selenohomocysteine <-> Tetrahydropteroyltri-L-glutamate + Selenomethionine  (cytosol)
   Genes: QQQ99913_1

4. ATP:L-selenomethione S-adenosyltransferase (rxn03264_c0), EC 2.5.1.6, 2.4.2.13
   H2O + ATP + Selenomethionine -> PPi + Phosphate + H+ + Se-Adenosylselenomethionine  (cytosol)
   Genes: QQR03843_1 or QQR04194_1

Genes: QQR03843_1, QQR04194_1, QQQ99913_1